Vitamins and Cofactor Biosynthesis in Streptomyces catenulae NRRL B 2342
Subsystem of EMBL GEMs Streptomyces catenulae NRRL B 2342, a genome-scale metabolic model of Streptomyces catenulae NRRL B 2342. It holds 11 reactions and 10 genes.
The model file names no subsystems; reactions are grouped by the subsystem or pathway that their identifiers have in BiGG, VMH, KEGG or MetaCyc, so a group may be only a fragment of its pathway.

1. Acyl Carrier Protein Synthase, EC 3.6.1.-
   Coenzyme A + H2O → 2 H+ + Pantetheine 4'-phosphate + Adenosine 3',5'-bisphosphate  (cytosol)
   Genes: WP_078654098.1

2. Futalosine synthase
   Chorismate + H+ + IMP + Phosphoenolpyruvate → CO2 + 2 Phosphate + Pyruvate + Futalosine  (cytosol)
   Genes: WP_078653972.1

3. Futalosine hydrolase, EC 3.2.2.26
   H2O + Futalosine → Hypoxanthine + De-hypoxanthine futalosine  (cytosol)
   Genes: WP_037678908.1

4. Dehypoxanthinylfutalosine cyclase
   2 S-Adenosyl-L-methionine + 2 Flavodoxin reduced + De-hypoxanthine futalosine → 2 5'-Deoxyadenosine + 2 Flavodoxin semi oxidized + 2 L-Methionine + Cyclic de-hypoxanthine futalosine  (cytosol)
   Genes: WP_030283583.1 or WP_030287665.1

5. 1,4-dihydroxy-6-naphthoate synthase
   Cyclic de-hypoxanthine futalosine → 1,4-Dihydroxy-2-naphthoate + D-Glyceraldehyde  (cytosol)
   Genes: WP_030285780.1

6. Hydroxymethylpyrimidine kinase (CTP)
   4-Amino-5-hydroxymethyl-2-methylpyrimidine + CTP → 4-Amino-2-methyl-5-phosphomethylpyrimidine + CDP + H+  (cytosol)
   Genes: WP_030287321.1

7. Hydroxymethylpyrimidine kinase (UTP)
   4-Amino-5-hydroxymethyl-2-methylpyrimidine + UTP → 4-Amino-2-methyl-5-phosphomethylpyrimidine + H+ + UDP  (cytosol)
   Genes: WP_030287321.1

8. Hydroxymethylpyrimidine kinase (GTP)
   4-Amino-5-hydroxymethyl-2-methylpyrimidine + GTP → 4-Amino-2-methyl-5-phosphomethylpyrimidine + GDP + H+  (cytosol)
   Genes: WP_030287321.1

9. Phosphopantothenate-cysteine ligase, EC 6.3.2.5
   D-4'-Phosphopantothenate + CTP + L-Cysteine → N-((R)-4-Phosphopantothenoyl)-L-cysteine + CDP + H+ + Phosphate  (cytosol)
   Genes: WP_037676955.1

10. Oxygen Independent coproporphyrinogen-III oxidase
   2 S-Adenosyl-L-methionine + Coproporphyrinogen III + 2 Nicotinamide adenine dinucleotide phosphate - reduced + 2 Ferredoxin (oxidized form 4:2) → 2 CO2 + 2 5'-Deoxyadenosine + 2 H+ + 2 L-Methionine + 2 Nicotinamide adenine dinucleotide phosphate + Protoporphyrinogen IX + 2 Ferredoxin (reduced form 4:2)  (cytosol)
   Genes: WP_078654154.1

11. 2C-methyl-D-erythritol 2,4 cyclodiphosphate dehydratase
   2-C-methyl-D-erythritol 2,4-cyclodiphosphate + H+ + Ferredoxin (reduced form 4:2) → 1-hydroxy-2-methyl-2-(E)-butenyl 4-diphosphate + H2O + Ferredoxin (oxidized form 4:2)  (cytosol)
   Genes: WP_030288031.1

Genes: WP_078654098.1, WP_078654154.1, WP_030285780.1, WP_030283583.1, WP_030287665.1, WP_037678908.1, WP_078653972.1, WP_030287321.1, WP_030288031.1, WP_037676955.1